Fatty acid biosynthesis - Paracoccus alcaliphilus
KEGG pathway palp00061
Organism: Paracoccus alcaliphilus (Prokaryotes > Bacteria > Alphaproteobacteria > Paracoccus)
Derived from the reference map by orthology, which does not show that the pathway is active here.
Class: Metabolism > Lipid metabolism

Fatty acid biosynthesis, elongation (module M00083, complete in this genome)
Step 1: Acetyl-[acyl-carrier protein] + Malonyl-[acyl-carrier protein] => Acetoacetyl-[acp]. Acetyl-[acyl-carrier protein] + Malonyl-[acyl-carrier protein] <=> Acetoacetyl-[acp] + CO2 + Acyl-carrier protein (R04355, EC 2.3.1.179, 2.3.1.41). Catalysed by 3-oxoacyl-[acyl-carrier-protein] synthase I: fabB (JHW40_00985), JHW40_22245; 3-oxoacyl-[acyl-carrier-protein] synthase II: fabF (JHW40_12495), fabF (JHW40_16845).
Step 2: Acetoacetyl-[acp] <=> (3R)-3-Hydroxybutanoyl-[acyl-carrier protein]. (3R)-3-Hydroxybutanoyl-[acyl-carrier protein] + NADP+ <=> Acetoacetyl-[acp] + NADPH + H+ (R04533, EC 1.1.1.100). Catalysed by 3-oxoacyl-[acyl-carrier protein] reductase: JHW40_05210, fabG (JHW40_17600).
Step 3: (3R)-3-Hydroxybutanoyl-[acyl-carrier protein] <=> But-2-enoyl-[acyl-carrier protein]. (3R)-3-Hydroxybutanoyl-[acyl-carrier protein] <=> But-2-enoyl-[acyl-carrier protein] + H2O (R04428, EC 4.2.1.59). Catalysed by 3-hydroxyacyl-[acyl-carrier protein] dehydratase / trans-2-decenoyl-[acyl-carrier protein] isomerase: fabA (JHW40_00980); 3-hydroxyacyl-[acyl-carrier-protein] dehydratase: fabZ (JHW40_13095).
Step 4: But-2-enoyl-[acyl-carrier protein] <=> Butyryl-[acp]. Butyryl-[acp] + NAD+ <=> But-2-enoyl-[acyl-carrier protein] + NADH + H+ (R04429, EC 1.3.1.9). Catalysed by enoyl-[acyl-carrier protein] reductase I: JHW40_00990, fabI (JHW40_15505). Alternatively: Butyryl-[acp] + NADP+ <=> But-2-enoyl-[acyl-carrier protein] + NADPH + H+ (R04430, EC 1.3.1.10). Catalysed by enoyl-[acyl-carrier protein] reductase I: JHW40_00990, fabI.
Step 5: Butyryl-[acp] + Malonyl-[acyl-carrier protein] => 3-Oxohexanoyl-[acp]. Butyryl-[acp] + Malonyl-[acyl-carrier protein] <=> 3-Oxohexanoyl-[acp] + CO2 + Acyl-carrier protein (R04952, EC 2.3.1.179, 2.3.1.41). Catalysed by 3-oxoacyl-[acyl-carrier-protein] synthase I: fabB, JHW40_22245; 3-oxoacyl-[acyl-carrier-protein] synthase II: fabF.
Step 6: 3-Oxohexanoyl-[acp] <=> (3R)-3-Hydroxyhexanoyl-[acyl-carrier protein]. (3R)-3-Hydroxyhexanoyl-[acyl-carrier protein] + NADP+ <=> 3-Oxohexanoyl-[acp] + NADPH + H+ (R04953, EC 1.1.1.100). Catalysed by 3-oxoacyl-[acyl-carrier protein] reductase: JHW40_05210, fabG.
Step 7: (3R)-3-Hydroxyhexanoyl-[acyl-carrier protein] <=> trans-Hex-2-enoyl-[acp]. (3R)-3-Hydroxyhexanoyl-[acyl-carrier protein] <=> trans-Hex-2-enoyl-[acp] + H2O (R04954, EC 4.2.1.59). Catalysed by 3-hydroxyacyl-[acyl-carrier protein] dehydratase / trans-2-decenoyl-[acyl-carrier protein] isomerase: fabA; 3-hydroxyacyl-[acyl-carrier-protein] dehydratase: fabZ.
Step 8: trans-Hex-2-enoyl-[acp] <=> Hexanoyl-[acp]. Hexanoyl-[acp] + NAD+ <=> trans-Hex-2-enoyl-[acp] + NADH + H+ (R04955, EC 1.3.1.9). Catalysed by enoyl-[acyl-carrier protein] reductase I: JHW40_00990, fabI. Alternatively: Hexanoyl-[acp] + NADP+ <=> trans-Hex-2-enoyl-[acp] + NADPH + H+ (R04956, EC 1.3.1.10). Catalysed by enoyl-[acyl-carrier protein] reductase I: JHW40_00990, fabI.
Step 9: Hexanoyl-[acp] + Malonyl-[acyl-carrier protein] => 3-Oxooctanoyl-[acp]. Hexanoyl-[acp] + Malonyl-[acyl-carrier protein] <=> 3-Oxooctanoyl-[acp] + CO2 + Acyl-carrier protein (R04957, EC 2.3.1.179, 2.3.1.41). Catalysed by 3-oxoacyl-[acyl-carrier-protein] synthase I: fabB, JHW40_22245; 3-oxoacyl-[acyl-carrier-protein] synthase II: fabF.
Step 10: 3-Oxooctanoyl-[acp] <=> (3R)-3-Hydroxyoctanoyl-[acyl-carrier protein]. (3R)-3-Hydroxyoctanoyl-[acyl-carrier protein] + NADP+ <=> 3-Oxooctanoyl-[acp] + NADPH + H+ (R04536, EC 1.1.1.100). Catalysed by 3-oxoacyl-[acyl-carrier protein] reductase: JHW40_05210, fabG.
Step 11: (3R)-3-Hydroxyoctanoyl-[acyl-carrier protein] <=> trans-Oct-2-enoyl-[acp]. (3R)-3-Hydroxyoctanoyl-[acyl-carrier protein] <=> trans-Oct-2-enoyl-[acp] + H2O (R04537, EC 4.2.1.59). Catalysed by 3-hydroxyacyl-[acyl-carrier protein] dehydratase / trans-2-decenoyl-[acyl-carrier protein] isomerase: fabA; 3-hydroxyacyl-[acyl-carrier-protein] dehydratase: fabZ.
Step 12: trans-Oct-2-enoyl-[acp] <=> Octanoyl-[acp]. Octanoyl-[acp] + NAD+ <=> trans-Oct-2-enoyl-[acp] + NADH + H+ (R04958, EC 1.3.1.9). Catalysed by enoyl-[acyl-carrier protein] reductase I: JHW40_00990, fabI. Alternatively: Octanoyl-[acp] + NADP+ <=> trans-Oct-2-enoyl-[acp] + NADPH + H+ (R04959, EC 1.3.1.10). Catalysed by enoyl-[acyl-carrier protein] reductase I: JHW40_00990, fabI.
Step 13: Octanoyl-[acp] + Malonyl-[acyl-carrier protein] => 3-Oxodecanoyl-[acp]. Octanoyl-[acp] + Malonyl-[acyl-carrier protein] <=> 3-Oxodecanoyl-[acp] + CO2 + Acyl-carrier protein (R04960, EC 2.3.1.179, 2.3.1.41). Catalysed by 3-oxoacyl-[acyl-carrier-protein] synthase I: fabB, JHW40_22245; 3-oxoacyl-[acyl-carrier-protein] synthase II: fabF.
Step 14: 3-Oxodecanoyl-[acp] <=> (3R)-3-Hydroxydecanoyl-[acyl-carrier protein]. (3R)-3-Hydroxydecanoyl-[acyl-carrier protein] + NADP+ <=> 3-Oxodecanoyl-[acp] + NADPH (R04534, EC 1.1.1.100). Catalysed by 3-oxoacyl-[acyl-carrier protein] reductase: JHW40_05210, fabG.
Step 15: (3R)-3-Hydroxydecanoyl-[acyl-carrier protein] <=> trans-Dec-2-enoyl-[acp]. (3R)-3-Hydroxydecanoyl-[acyl-carrier protein] <=> trans-Dec-2-enoyl-[acp] + H2O (R04535, EC 4.2.1.59). Catalysed by 3-hydroxyacyl-[acyl-carrier protein] dehydratase / trans-2-decenoyl-[acyl-carrier protein] isomerase: fabA; 3-hydroxyacyl-[acyl-carrier-protein] dehydratase: fabZ.
Step 16: trans-Dec-2-enoyl-[acp] <=> Decanoyl-[acp]. Decanoyl-[acp] + NAD+ <=> trans-Dec-2-enoyl-[acp] + NADH + H+ (R04961, EC 1.3.1.9). Catalysed by enoyl-[acyl-carrier protein] reductase I: JHW40_00990, fabI. Alternatively: Decanoyl-[acp] + NADP+ <=> trans-Dec-2-enoyl-[acp] + NADPH + H+ (R04962, EC 1.3.1.10). Catalysed by enoyl-[acyl-carrier protein] reductase I: JHW40_00990, fabI.
Step 17: Decanoyl-[acp] + Malonyl-[acyl-carrier protein] => 3-Oxododecanoyl-[acp]. Decanoyl-[acp] + Malonyl-[acyl-carrier protein] <=> 3-Oxododecanoyl-[acp] + CO2 + Acyl-carrier protein (R04963, EC 2.3.1.179, 2.3.1.41). Catalysed by 3-oxoacyl-[acyl-carrier-protein] synthase I: fabB, JHW40_22245; 3-oxoacyl-[acyl-carrier-protein] synthase II: fabF.
Step 18: 3-Oxododecanoyl-[acp] <=> (3R)-3-Hydroxydodecanoyl-[acyl-carrier protein]. (3R)-3-Hydroxydodecanoyl-[acyl-carrier protein] + NADP+ <=> 3-Oxododecanoyl-[acp] + NADPH + H+ (R04964, EC 1.1.1.100). Catalysed by 3-oxoacyl-[acyl-carrier protein] reductase: JHW40_05210, fabG.
Step 19: (3R)-3-Hydroxydodecanoyl-[acyl-carrier protein] <=> trans-Dodec-2-enoyl-[acp]. (3R)-3-Hydroxydodecanoyl-[acyl-carrier protein] <=> trans-Dodec-2-enoyl-[acp] + H2O (R04965, EC 4.2.1.59). Catalysed by 3-hydroxyacyl-[acyl-carrier protein] dehydratase / trans-2-decenoyl-[acyl-carrier protein] isomerase: fabA; 3-hydroxyacyl-[acyl-carrier-protein] dehydratase: fabZ.
Step 20: trans-Dodec-2-enoyl-[acp] <=> Dodecanoyl-[acyl-carrier protein]. Dodecanoyl-[acyl-carrier protein] + NAD+ <=> trans-Dodec-2-enoyl-[acp] + NADH + H+ (R04724, EC 1.3.1.9). Catalysed by enoyl-[acyl-carrier protein] reductase I: JHW40_00990, fabI. Alternatively: Dodecanoyl-[acyl-carrier protein] + NADP+ <=> trans-Dodec-2-enoyl-[acp] + NADPH + H+ (R04725, EC 1.3.1.10). Catalysed by enoyl-[acyl-carrier protein] reductase I: JHW40_00990, fabI.
Step 21: Dodecanoyl-[acyl-carrier protein] + Malonyl-[acyl-carrier protein] => 3-Oxotetradecanoyl-[acp]. Dodecanoyl-[acyl-carrier protein] + Malonyl-[acyl-carrier protein] <=> 3-Oxotetradecanoyl-[acp] + CO2 + Acyl-carrier protein (R04726, EC 2.3.1.179, 2.3.1.41). Catalysed by 3-oxoacyl-[acyl-carrier-protein] synthase I: fabB, JHW40_22245; 3-oxoacyl-[acyl-carrier-protein] synthase II: fabF.
Step 22: 3-Oxotetradecanoyl-[acp] <=> (3R)-3-Hydroxytetradecanoyl-[acyl-carrier protein]. (3R)-3-Hydroxytetradecanoyl-[acyl-carrier protein] + NADP+ <=> 3-Oxotetradecanoyl-[acp] + NADPH + H+ (R04566, EC 1.1.1.100). Catalysed by 3-oxoacyl-[acyl-carrier protein] reductase: JHW40_05210, fabG.
Step 23: (3R)-3-Hydroxytetradecanoyl-[acyl-carrier protein] <=> trans-Tetradec-2-enoyl-[acp]. (3R)-3-Hydroxytetradecanoyl-[acyl-carrier protein] <=> trans-Tetradec-2-enoyl-[acp] + H2O (R04568, EC 4.2.1.59). Catalysed by 3-hydroxyacyl-[acyl-carrier protein] dehydratase / trans-2-decenoyl-[acyl-carrier protein] isomerase: fabA; 3-hydroxyacyl-[acyl-carrier-protein] dehydratase: fabZ.
Step 24: trans-Tetradec-2-enoyl-[acp] <=> Tetradecanoyl-[acp]. Tetradecanoyl-[acp] + NAD+ <=> trans-Tetradec-2-enoyl-[acp] + NADH + H+ (R04966, EC 1.3.1.9). Catalysed by enoyl-[acyl-carrier protein] reductase I: JHW40_00990, fabI. Alternatively: Tetradecanoyl-[acp] + NADP+ <=> trans-Tetradec-2-enoyl-[acp] + NADPH + H+ (R04967, EC 1.3.1.10). Catalysed by enoyl-[acyl-carrier protein] reductase I: JHW40_00990, fabI.
Step 25: Tetradecanoyl-[acp] + Malonyl-[acyl-carrier protein] => 3-Oxohexadecanoyl-[acp]. Tetradecanoyl-[acp] + Malonyl-[acyl-carrier protein] <=> 3-Oxohexadecanoyl-[acp] + CO2 + Acyl-carrier protein (R04968, EC 2.3.1.179, 2.3.1.41). Catalysed by 3-oxoacyl-[acyl-carrier-protein] synthase I: fabB, JHW40_22245; 3-oxoacyl-[acyl-carrier-protein] synthase II: fabF.
Step 26: 3-Oxohexadecanoyl-[acp] <=> (3R)-3-Hydroxypalmitoyl-[acyl-carrier protein]. (3R)-3-Hydroxypalmitoyl-[acyl-carrier protein] + NADP+ <=> 3-Oxohexadecanoyl-[acp] + NADPH + H+ (R04543, EC 1.1.1.100). Catalysed by 3-oxoacyl-[acyl-carrier protein] reductase: JHW40_05210, fabG.
Step 27: (3R)-3-Hydroxypalmitoyl-[acyl-carrier protein] <=> trans-Hexadec-2-enoyl-[acp]. (3R)-3-Hydroxypalmitoyl-[acyl-carrier protein] <=> trans-Hexadec-2-enoyl-[acp] + H2O (R04544, EC 4.2.1.59). Catalysed by 3-hydroxyacyl-[acyl-carrier protein] dehydratase / trans-2-decenoyl-[acyl-carrier protein] isomerase: fabA; 3-hydroxyacyl-[acyl-carrier-protein] dehydratase: fabZ.
Step 28: trans-Hexadec-2-enoyl-[acp] <=> Hexadecanoyl-[acp]. Hexadecanoyl-[acp] + NAD+ <=> trans-Hexadec-2-enoyl-[acp] + NADH + H+ (R04969, EC 1.3.1.9). Catalysed by enoyl-[acyl-carrier protein] reductase I: JHW40_00990, fabI. Alternatively: Hexadecanoyl-[acp] + NADP+ <=> trans-Hexadec-2-enoyl-[acp] + NADPH + H+ (R04970, EC 1.3.1.10). Catalysed by enoyl-[acyl-carrier protein] reductase I: JHW40_00990, fabI.

Fatty acid biosynthesis, initiation (module M00082, complete in this genome)
Step 1: Acetyl-CoA <=> Malonyl-CoA. ATP + Acetyl-CoA + HCO3- <=> ADP + Orthophosphate + Malonyl-CoA (R00742, EC 6.4.1.2). Catalysed by acetyl-CoA carboxylase, biotin carboxylase subunit: accC (JHW40_10770); acetyl-CoA carboxylase carboxyl transferase subunit alpha: JHW40_06255; acetyl-CoA carboxylase carboxyl transferase subunit beta: JHW40_05095; acetyl-CoA carboxylase biotin carboxyl carrier protein: accB (JHW40_10775); acetyl-CoA/propionyl-CoA/long-chain acyl-CoA carboxylase, biotin carboxylase, biotin carboxyl carrier protein: JHW40_06455.
Step 2: Malonyl-CoA => Malonyl-[acyl-carrier protein]. Malonyl-CoA + Acyl-carrier protein <=> CoA + Malonyl-[acyl-carrier protein] (R01626, EC 2.3.1.39). Catalysed by [acyl-carrier-protein] S-malonyltransferase: fabD (JHW40_17605).
Step 3: From the substrate of step 1: Acetyl-CoA => Acetyl-[acyl-carrier protein]. Reaction R01624. No gene is listed for this step.
Step 4: Acetyl-[acyl-carrier protein] + Malonyl-[acyl-carrier protein] => Acetoacetyl-[acp]. Reaction R04355 (fabB, JHW40_22245, fabF), as in step 1 of module M00083.
Alternative to steps 3-4: Acetyl-CoA + Malonyl-[acyl-carrier protein] => Acetoacetyl-[acp]. Acetyl-CoA + Malonyl-[acyl-carrier protein] <=> Acetoacetyl-[acp] + CoA + CO2 (R10707, EC 2.3.1.180). Catalysed by 3-oxoacyl-[acyl-carrier-protein] synthase III: JHW40_09060, JHW40_21645.

Further reactions
Hexadecanoic acid => Palmitoyl-CoA. ATP + Hexadecanoic acid + CoA <=> AMP + Palmitoyl-CoA + Diphosphate (R01280, EC 6.2.1.3). Catalysed by long-chain-fatty-acid---CoA ligase: JHW40_04245, JHW40_18790, JHW40_19285.
Acyl-[acyl-carrier protein] + Malonyl-[acyl-carrier protein] => 3-Oxoacyl-[acyl-carrier protein]. Acyl-[acyl-carrier protein] + Malonyl-[acyl-carrier protein] <=> 3-Oxoacyl-[acyl-carrier protein] + CO2 + Acyl-carrier protein (R02768, EC 2.3.1.179, 2.3.1.41). Catalysed by 3-oxoacyl-[acyl-carrier-protein] synthase I: fabB, JHW40_22245; 3-oxoacyl-[acyl-carrier-protein] synthase II: fabF.
3-Oxoacyl-[acyl-carrier protein] <=> (3R)-3-Hydroxyacyl-[acyl-carrier protein]. (3R)-3-Hydroxyacyl-[acyl-carrier protein] + NADP+ <=> 3-Oxoacyl-[acyl-carrier protein] + NADPH + H+ (R02767, EC 1.1.1.100). Catalysed by 3-oxoacyl-[acyl-carrier protein] reductase: JHW40_05210, fabG.
(3R)-3-Hydroxyacyl-[acyl-carrier protein] <=> trans-2,3-Dehydroacyl-[acyl-carrier protein]. (3R)-3-Hydroxyacyl-[acyl-carrier protein] <=> trans-2,3-Dehydroacyl-[acyl-carrier protein] + H2O (R10208, EC 4.2.1.59). Catalysed by 3-hydroxyacyl-[acyl-carrier protein] dehydratase / trans-2-decenoyl-[acyl-carrier protein] isomerase: fabA; 3-hydroxyacyl-[acyl-carrier-protein] dehydratase: fabZ.
trans-2,3-Dehydroacyl-[acyl-carrier protein] <=> Acyl-[acyl-carrier protein]. Acyl-[acyl-carrier protein] + NAD+ <=> trans-2,3-Dehydroacyl-[acyl-carrier protein] + NADH + H+ (R01403, EC 1.3.1.9). Catalysed by enoyl-[acyl-carrier protein] reductase I: JHW40_00990, fabI.
trans-2,3-Dehydroacyl-[acyl-carrier protein] <=> Acyl-[acyl-carrier protein]. Acyl-[acyl-carrier protein] + NADP+ <=> trans-2,3-Dehydroacyl-[acyl-carrier protein] + NADPH + H+ (R01404, EC 1.3.1.10). Catalysed by enoyl-[acyl-carrier protein] reductase I: JHW40_00990, fabI.
Hexadecanoyl-[acp] + Malonyl-[acyl-carrier protein] => 3-Oxostearoyl-[acp]. Hexadecanoyl-[acp] + Malonyl-[acyl-carrier protein] <=> 3-Oxostearoyl-[acp] + Acyl-carrier protein + CO2 (R07762, EC 2.3.1.179, 2.3.1.41). Catalysed by 3-oxoacyl-[acyl-carrier-protein] synthase I: fabB, JHW40_22245; 3-oxoacyl-[acyl-carrier-protein] synthase II: fabF.
3-Oxostearoyl-[acp] <=> (3R)-3-Hydroxyoctadecanoyl-[acyl-carrier protein]. 3-Oxostearoyl-[acp] + NADPH + H+ <=> (3R)-3-Hydroxyoctadecanoyl-[acyl-carrier protein] + NADP+ (R07763, EC 1.1.1.100). Catalysed by 3-oxoacyl-[acyl-carrier protein] reductase: JHW40_05210, fabG.
(3R)-3-Hydroxyoctadecanoyl-[acyl-carrier protein] <=> (2E)-Octadecenoyl-[acp]. (3R)-3-Hydroxyoctadecanoyl-[acyl-carrier protein] <=> (2E)-Octadecenoyl-[acp] + H2O (R07764, EC 2.3.1.-, 4.2.1.-). Catalysed by 3-hydroxyacyl-[acyl-carrier-protein] dehydratase: fabZ.
(2E)-Octadecenoyl-[acp] <=> Octadecanoyl-[acyl-carrier protein]. (2E)-Octadecenoyl-[acp] + NADH + H+ <=> Octadecanoyl-[acyl-carrier protein] + NAD+ (R07765, EC 1.3.1.9). Catalysed by enoyl-[acyl-carrier protein] reductase I: JHW40_00990, fabI.
trans-Dec-2-enoyl-[acp] <=> cis-Dec-3-enoyl-[acp] (R07639, EC 5.3.3.14). Catalysed by 3-hydroxyacyl-[acyl-carrier protein] dehydratase / trans-2-decenoyl-[acyl-carrier protein] isomerase: fabA.
Long-chain fatty acid => Long-chain acyl-CoA. ATP + Long-chain fatty acid + CoA <=> AMP + Diphosphate + Long-chain acyl-CoA (R00390, EC 6.2.1.3). Catalysed by long-chain-fatty-acid---CoA ligase: JHW40_04245, JHW40_18790, JHW40_19285.

Compounds on the reference map, across all species
Acetyl-CoA; Malonyl-CoA; Palmitoyl-CoA; Acyl-[acyl-carrier protein]; Acyl-carrier protein; Hexadecanoic acid; Malonate; Long-chain fatty acid; 3-Oxoacyl-[acyl-carrier protein]; trans-2,3-Dehydroacyl-[acyl-carrier protein]; (9Z)-Octadecenoic acid; Oleoyl-[acyl-carrier protein]; Malonyl-[acyl-carrier protein]; (3R)-3-Hydroxyacyl-[acyl-carrier protein]; Octadecanoic acid; Decanoic acid; Dodecanoic acid; Long-chain acyl-CoA; Acetyl-[acyl-carrier protein]; Octadecanoyl-[acyl-carrier protein]; cis-Dec-3-enoyl-[acp]; But-2-enoyl-[acyl-carrier protein]; (3R)-3-Hydroxybutanoyl-[acyl-carrier protein]; (3R)-3-Hydroxydecanoyl-[acyl-carrier protein]; (3R)-3-Hydroxyoctanoyl-[acyl-carrier protein]; (3R)-3-Hydroxypalmitoyl-[acyl-carrier protein]; (3R)-3-Hydroxytetradecanoyl-[acyl-carrier protein]; Dodecanoyl-[acyl-carrier protein]; Acetoacetyl-[acp]; Butyryl-[acp]; 3-Oxohexanoyl-[acp]; (3R)-3-Hydroxyhexanoyl-[acyl-carrier protein]; trans-Hex-2-enoyl-[acp]; Hexanoyl-[acp]; 3-Oxooctanoyl-[acp]; trans-Oct-2-enoyl-[acp]; Octanoyl-[acp]; 3-Oxodecanoyl-[acp]; trans-Dec-2-enoyl-[acp]; Decanoyl-[acp]; 3-Oxododecanoyl-[acp]; (3R)-3-Hydroxydodecanoyl-[acyl-carrier protein]; trans-Dodec-2-enoyl-[acp]; 3-Oxotetradecanoyl-[acp]; trans-Tetradec-2-enoyl-[acp]; Tetradecanoyl-[acp]; 3-Oxohexadecanoyl-[acp]; trans-Hexadec-2-enoyl-[acp]; Hexadecanoyl-[acp]; Octanoic acid; Tetradecanoic acid; (9Z)-Hexadecenoic acid; 3-Oxostearoyl-[acp]; (3R)-3-Hydroxyoctadecanoyl-[acyl-carrier protein]; (2E)-Octadecenoyl-[acp]; Hexadecenoyl-[acyl-carrier protein]; Long-chain acyl-[acyl-carrier protein]; n-7 Unsaturated acyl-[acyl-carrier protein]

Modules complete in this genome
beta-Oxidation, acyl-CoA synthesis (M00086)
Fatty acid biosynthesis, initiation (M00082)
Fatty acid biosynthesis, elongation (M00083)

Related pathways
Citrate cycle (TCA cycle); Fatty acid degradation; beta-Alanine metabolism; Glycerolipid metabolism; Glycerophospholipid metabolism; Pyruvate metabolism; Lipoic acid metabolism
